Organism: Mus musculus
Source: Rat Genome Database disease ontology annotations
Evidence codes: ISO sequence orthology

Genes annotated directly (1):
- Rpl15 (ribosomal protein L15): ISO from OMIM

Disease: Diamond-Blackfan anemia 12
A Diamond-Blackfan anemia that has material basis in heterozygous mutation in the RPL15 gene on chromosome 3p24.2.
Identifier: DOID:0111882
Synonyms: DBA12; RPL15-RELATED CONDITION; RPL15-related Diamond-Blackfan anemia
Parent terms: is a autosomal dominant disease; is a Diamond-Blackfan anemia
